Organism: Chlamydomonas reinhardtii
Source: MapMan bin assignment (PLAZA 5.0)

Genes assigned to this bin (2):
- CHLRE_17g728100v5 (uncharacterized protein)
- CHLRE_12g560800v5 (uncharacterized protein)

MapMan bin: Protein homeostasis > proteolysis > metallopeptidase activities > aminopeptidase activities > M20-class IAA-amino acid hydrolase
Identifier: 19.4.5.6.6
Parent bin: Protein homeostasis > proteolysis > metallopeptidase activities > aminopeptidase activities
